Gluconeogenesis in Legionella pneumophila sub pneumophila Philadelphia 1

Genome GCF_000008485.1 (Gammaproteobacteria); 2 of 6 orthologous groups present.

- PpsA, Phosphoenolpyruvate synthase/pyruvate phosphate dikinase (COG0574; EC 2.7.9.1;EC 2.7.9.2): LPG_RS03980 (WP_010946541.1, 795 aa)
  pyruvate + phosphate + ATP = phosphoenolpyruvate + AMP + diphosphate + H(+); pyruvate + ATP + H2O = phosphoenolpyruvate + AMP + phosphate + 2 H(+)
- SuhB, Archaeal fructose-1,6-bisphosphatase (COG0483; EC 3.1.3.11): LPG_RS08755 (WP_010947474.1, 261 aa)
  beta-D-fructose 1,6-bisphosphate + H2O = beta-D-fructose 6-phosphate + phosphate
Not found in this genome: PckA (COG1866), PckG (COG1274), Fbp (COG0158), FbpC (COG3855)
